Protein homeostasis > ubiquitin-proteasome system > ubiquitin-fold protein deconjugation > SUMO deconjugation > protease (OTS)
Medicago truncatula, MapMan bin assignment (PLAZA 5.0)

Identifier: 19.2.3.2.3
Parent bin: Protein homeostasis > ubiquitin-proteasome system > ubiquitin-fold protein deconjugation > SUMO deconjugation

Genes assigned to this bin (1):
- Medtr8g064470
